Coenzyme metabolism > tetrahydrofolate metabolism > tetrahydrofolate (THF) interconversions > 10-formyl-THF synthetase
Glycine max, MapMan bin assignment (PLAZA 5.0)

Identifier: 7.5.7.1
Parent bin: Coenzyme metabolism > tetrahydrofolate metabolism > tetrahydrofolate (THF) interconversions

Genes assigned to this bin (3):
- LOC100777027 (formate--tetrahydrofolate ligase)
- LOC100782213 (formate--tetrahydrofolate ligase)
- LOC100806844 (formate--tetrahydrofolate ligase)
